A KEGG organism pathway
Organism: Pieris napi (green-veined white) (Eukaryotes > Animals > Insects > Lepidoptera)
Derived from the reference map by orthology, which does not show that the pathway is active here.

[Reaction sequence 1]
1. Choline => Choline phosphate. ATP + Choline <=> ADP + Choline phosphate (R01021, EC 2.7.1.32). Catalysed by choline/ethanolamine kinase: 125055392.
2. Choline phosphate => CDP-choline. CTP + Choline phosphate <=> Diphosphate + CDP-choline (R01890, EC 2.7.7.15). Catalysed by choline-phosphate cytidylyltransferase: 125061701.
3. CDP-choline => Phosphatidylcholine. CDP-choline + 1,2-Diacyl-sn-glycerol <=> CMP + Phosphatidylcholine (R01321, EC 2.7.8.2). Catalysed by choline/ethanolamine phosphotransferase: bbc (125058063).

[Reaction sequence 2]
1. Ethanolamine => Ethanolamine phosphate. ATP + Ethanolamine <=> ADP + Ethanolamine phosphate (R01468, EC 2.7.1.82). Catalysed by ethanolamine kinase: eas (125061486); choline/ethanolamine kinase: 125055392.
2. Ethanolamine phosphate => CDP-ethanolamine. CTP + Ethanolamine phosphate <=> Diphosphate + CDP-ethanolamine (R02038, EC 2.7.7.14). Catalysed by ethanolamine-phosphate cytidylyltransferase: Pect (125057353).
3. CDP-ethanolamine => Phosphatidylethanolamine. CDP-ethanolamine + 1,2-Diacyl-sn-glycerol <=> CMP + Phosphatidylethanolamine (R02057, EC 2.7.8.1). Catalysed by ethanolaminephosphotransferase: 125052198, 125059729, 125050660; choline/ethanolamine phosphotransferase: bbc.

[Reaction sequence 3 (genes listed for only part of it)]
1. Phosphatidate => CDP-diacylglycerol. CTP + Phosphatidate <=> Diphosphate + CDP-diacylglycerol (R01799, EC 2.7.7.41). Catalysed by phosphatidate cytidylyltransferase: Cds (125060430).
2. CDP-diacylglycerol => Phosphatidylserine. Reaction R01800. No gene is listed for this step.
3. Phosphatidylserine => Phosphatidylethanolamine. Phosphatidylserine <=> Phosphatidylethanolamine + CO2 (R02055, EC 4.1.1.65). Catalysed by phosphatidylserine decarboxylase: Pisd (125061376).

[Further reactions]
* Acetylcholine => Choline. Acetylcholine + H2O <=> Choline + Acetate (R01026, EC 3.1.1.7). Catalysed by acetylcholinesterase: 125059111, ace2 (125063384), ace1 (125051073).
* Phosphatidylcholine => Phosphatidate. Phosphatidylcholine + H2O <=> Phosphatidate + Choline (R01310, EC 3.1.4.4). Catalysed by phospholipase D1/2: Pld (125059250); phospholipase D3/4: 125061076.
* Phosphatidate => 1,2-Diacyl-sn-glycerol. Phosphatidate + H2O <=> 1,2-Diacyl-sn-glycerol + Orthophosphate (R02239, EC 3.1.3.4). Catalysed by phospholipid phosphatase: 125050372, 125050381, 125054725, 125057350; phosphatidate phosphatase LPIN: Lpin (125055116); diacylglycerol diphosphate phosphatase / phosphatidate phosphatase: Alg10 (125058774).
* 1,2-Diacyl-sn-glycerol => Phosphatidate. ATP + 1,2-Diacyl-sn-glycerol <=> ADP + Phosphatidate (R02240, EC 2.7.1.107). Catalysed by diacylglycerol kinase (ATP): Dgk (125055268), rdgA (125061266), 125049479, 125051406.
* Phosphatidylcholine => 1-Acyl-sn-glycero-3-phosphocholine. Phosphatidylcholine + H2O <=> 1-Acyl-sn-glycero-3-phosphocholine + Fatty acid (R01315, EC 3.1.1.4). Catalysed by secretory phospholipase A2: GXIVsPLA2 (125060869); phospholipase B1, membrane-associated: 125063191; calcium-independent phospholipase A2: iPLA2-VIA (125057135).
* 1-Acyl-sn-glycero-3-phosphocholine => Phosphatidylcholine. Acyl-CoA + 1-Acyl-sn-glycero-3-phosphocholine <=> CoA + Phosphatidylcholine (R01318, EC 2.3.1.23). Catalysed by lysophosphatidylcholine acyltransferase / lyso-PAF acetyltransferase: LPCAT (125057159); lysophospholipid acyltransferase 5: nes (125062245).
* 1-Acyl-sn-glycero-3-phosphocholine => sn-Glycero-3-phosphocholine. 1-Acyl-sn-glycero-3-phosphocholine + H2O <=> sn-Glycero-3-phosphocholine + Fatty acid (R02746, EC 3.1.1.5). Catalysed by lysophospholipase III: 125055980; phospholipase B1, membrane-associated: 125063191; lysophospholipid hydrolase: sws (125063780).
* sn-Glycero-3-phosphocholine => sn-Glycerol 3-phosphate + Choline. sn-Glycero-3-phosphocholine + H2O <=> Choline + sn-Glycerol 3-phosphate (R01030, EC 3.1.4.2). Catalysed by glycerophosphocholine phosphodiesterase GPCPD1: 125056508.
* sn-Glycerol 3-phosphate <=> Glycerone phosphate. sn-Glycerol 3-phosphate + NAD+ <=> Glycerone phosphate + NADH + H+ (R00842, EC 1.1.1.8). Catalysed by glycerol-3-phosphate dehydrogenase (NAD+): Gpdh1 (125063403).
* 1-Acyl-sn-glycerol 3-phosphate => Phosphatidate. Phosphatidate + CoA <=> 1-Acyl-sn-glycerol 3-phosphate + Acyl-CoA (R02241, EC 2.3.1.51). Catalysed by lysophosphatidate acyltransferase: Agpat1 (125055695), 125056293; lysophospholipid acyltransferase 1/2: oys (125057266); lysophosphatidic acid acyltransferase / lysophosphatidylinositol acyltransferase: 125050793.
* sn-Glycerol 3-phosphate <=> Glycerone phosphate. sn-Glycerol 3-phosphate + FAD <=> Glycerone phosphate + FADH2 (R00848, EC 1.1.5.3). Catalysed by glycerol-3-phosphate dehydrogenase: Gpo1 (125055676).
* sn-Glycerol 3-phosphate => 1-Acyl-sn-glycerol 3-phosphate. sn-Glycerol 3-phosphate + Acyl-CoA <=> 1-Acyl-sn-glycerol 3-phosphate + CoA (R00851, EC 2.3.1.15). Catalysed by glycerol-3-phosphate O-acyltransferase 1/2: mino (125063257); glycerol-3-phosphate O-acyltransferase 3/4: Gpat4 (125058917).
* Phosphatidylcholine => Phosphatidylserine. Phosphatidylcholine + L-Serine <=> Phosphatidylserine + Choline (R07377). Catalysed by phosphatidylserine synthase 1: l(3)77CDf (125056669).
* 2-Acyl-sn-glycero-3-phosphocholine => sn-Glycero-3-phosphocholine. 2-Acyl-sn-glycero-3-phosphocholine + H2O <=> sn-Glycero-3-phosphocholine + Fatty acid (R02747, EC 3.1.1.5). Catalysed by lysophospholipase II: Apt1 (125048997); phospholipase B1, membrane-associated: 125063191; lysophospholipid hydrolase: sws.
* Phosphatidylethanolamine => Phosphatidate. Phosphatidylethanolamine + H2O <=> Ethanolamine + Phosphatidate (R02051, EC 3.1.4.4). Catalysed by phospholipase D1/2: Pld; phospholipase D3/4: 125061076.
* Ethanolamine phosphate => Acetaldehyde. Ethanolamine phosphate + H2O <=> Acetaldehyde + Ammonia + Orthophosphate (R00748, EC 4.2.3.2). Catalysed by ethanolamine-phosphate phospho-lyase: 125053223.
* Phosphatidylethanolamine => 1-Acyl-sn-glycero-3-phosphoethanolamine. Phosphatidylethanolamine + H2O <=> 1-Acyl-sn-glycero-3-phosphoethanolamine + Fatty acid (R02053, EC 3.1.1.4). Catalysed by secretory phospholipase A2: GXIVsPLA2; phospholipase B1, membrane-associated: 125063191; calcium-independent phospholipase A2: iPLA2-VIA.
* 1-Acyl-sn-glycero-3-phosphoethanolamine => sn-Glycero-3-phosphoethanolamine. 1-Acyl-sn-glycero-3-phosphoethanolamine + H2O <=> Fatty acid + sn-Glycero-3-phosphoethanolamine (R03416, EC 3.1.1.5). Catalysed by phospholipase B1, membrane-associated: 125063191; lysophospholipid hydrolase: sws.
* sn-Glycero-3-phosphoethanolamine => Ethanolamine + sn-Glycerol 3-phosphate. sn-Glycero-3-phosphoethanolamine + H2O <=> Ethanolamine + sn-Glycerol 3-phosphate (R01470, EC 3.1.4.2). Catalysed by glycerophosphocholine phosphodiesterase GPCPD1: 125056508.
* 1-Acyl-sn-glycero-3-phosphoethanolamine => Phosphatidylethanolamine. Phosphatidylethanolamine + CoA <=> 1-Acyl-sn-glycero-3-phosphoethanolamine + Acyl-CoA (R04480, EC 2.3.1.23). Catalysed by lysophospholipid acyltransferase 5: nes; lysophospholipid acyltransferase 1/2: oys.
* 2-Acyl-sn-glycero-3-phosphoethanolamine => sn-Glycero-3-phosphoethanolamine. 2-Acyl-sn-glycero-3-phosphoethanolamine + H2O <=> Fatty acid + sn-Glycero-3-phosphoethanolamine (R03417, EC 3.1.1.5). Catalysed by lysophospholipase II: Apt1; phospholipase B1, membrane-associated: 125063191; lysophospholipid hydrolase: sws.
* CDP-diacylglycerol => Phosphatidylglycerophosphate. CDP-diacylglycerol + sn-Glycerol 3-phosphate <=> CMP + Phosphatidylglycerophosphate (R01801, EC 2.7.8.5). Catalysed by CDP-diacylglycerol---glycerol-3-phosphate 3-phosphatidyltransferase: PGS1 (125049287).
* CDP-diacylglycerol + Phosphatidylglycerol => Cardiolipin. Phosphatidylglycerol + CDP-diacylglycerol <=> Cardiolipin + CMP (R02030, EC 2.7.8.41). Catalysed by cardiolipin synthase (CMP-forming): CLS (125050915).
* Monolysocardiolipin => Cardiolipin. Acyl-CoA + Monolysocardiolipin <=> CoA + Cardiolipin (R09037, EC 2.3.1.-). Catalysed by monolysocardiolipin acyltransferase: Taz (125057050).
* CDP-diacylglycerol => 1-Phosphatidyl-D-myo-inositol. CDP-diacylglycerol + myo-Inositol <=> CMP + 1-Phosphatidyl-D-myo-inositol (R01802, EC 2.7.8.11). Catalysed by CDP-diacylglycerol--inositol 3-phosphatidyltransferase: Pis (125053611).
* 1-Acylglycerophosphoinositol => 1-Phosphatidyl-D-myo-inositol. Acyl-CoA + 1-Acylglycerophosphoinositol <=> CoA + 1-Phosphatidyl-D-myo-inositol (R09034, EC 2.3.1.-). Catalysed by lysophospholipid acyltransferase 7: frj (125055132); lysophosphatidic acid acyltransferase / lysophosphatidylinositol acyltransferase: 125050793.
* 1-Acyl-sn-glycero-3-phosphoserine => Phosphatidylserine. Acyl-CoA + 1-Acyl-sn-glycero-3-phosphoserine <=> CoA + Phosphatidylserine (R09035, EC 2.3.1.-). Catalysed by lysophospholipid acyltransferase 5: nes; lysophospholipid acyltransferase 1/2: oys.
* 1-Acyl-sn-glycero-3-phosphoglycerol => Phosphatidylglycerol. Acyl-CoA + 1-Acyl-sn-glycero-3-phosphoglycerol <=> CoA + Phosphatidylglycerol (R09036, EC 2.3.1.-). Catalysed by lysophosphatidylcholine acyltransferase / lyso-PAF acetyltransferase: LPCAT.

The pathway described above: Glycerophospholipid metabolism - Pieris napi (green-veined white)
KEGG pathway pnap00564
Class: Metabolism > Lipid metabolism

[Modules complete in this genome]
* Phosphatidylcholine (PC) biosynthesis, choline => PC (M00090)
* Phosphatidylethanolamine (PE) biosynthesis, ethanolamine => PE (M00092)
